Organism: Thryothorus ludovicianus. Proteins placed by automatic annotation (unreviewed entries).

Sub-pathway: hypotaurine from L-cysteine
Step 1 of 2: cysteine dioxygenase (EC 1.13.11.20). Genes: Cdo1 (THRLUD_R12592, A0A7K7Y8Y3)
  L-cysteine + O2 = 3-sulfino-L-alanine + H(+) [RHEA:20441]

Pathway: taurine biosynthesis (organosulfur biosynthesis) in Thryothorus ludovicianus.
